Pglyrp4
Organism: Mus musculus (translated from human by orthology)
Evidence: text mining, prediction, high-throughput screens or automatic expansion of pathway diagrams; not curated as such by hand
Identifier: Q0VB07
Protein name: Peptidoglycan recognition protein 4

Text-mined or predicted regulation:
1. Transcription factors without a cited paper, each regulates transcription of Pglyrp4: Ctcf, E2f1, Egr1, Fos, Sox2, Stat1, Tfap2c [PAZAR, DoRothEA confidence D]; Rad21, Tal1 [ENCODE-proximal]